# Folate biosynthesis - Bathycoccus prasinos
KEGG pathway bpg00790
Organism: Bathycoccus prasinos (Eukaryotes > Plants > Green algae > Mamiellophyceae)
Genes are placed on KEGG's reference pathway by orthology. The organism may not use every step.
Class: Metabolism > Metabolism of cofactors and vitamins

## Tetrahydrofolate biosynthesis, GTP => THF (module M00126, partly present)
1. GTP => Formamidopyrimidine nucleoside triphosphate. Reaction R00428. No gene is listed for this step.
2. Formamidopyrimidine nucleoside triphosphate => 2,5-Diaminopyrimidine nucleoside triphosphate. Reaction R05046. No gene is listed for this step.
3. 2,5-Diaminopyrimidine nucleoside triphosphate => 2,5-Diamino-6-(5'-triphosphoryl-3',4'-trihydroxy-2'-oxopentyl)-amino-4-oxopyrimidine. Reaction R05048. No gene is listed for this step.
4. 2,5-Diamino-6-(5'-triphosphoryl-3',4'-trihydroxy-2'-oxopentyl)-amino-4-oxopyrimidine => 7,8-Dihydroneopterin 3'-triphosphate. Reaction R04639. No gene is listed for this step.
5. 7,8-Dihydroneopterin 3'-triphosphate => Dihydroneopterin phosphate. Reaction R04638. No gene is listed for this step.
6. Dihydroneopterin phosphate => 7,8-Dihydroneopterin. Reaction R04621. No gene is listed for this step.
  Alternative to steps 5-6: 7,8-Dihydroneopterin 3'-triphosphate => 7,8-Dihydroneopterin. 7,8-Dihydroneopterin 3'-triphosphate + 3 H2O <=> 7,8-Dihydroneopterin + 3 Orthophosphate (R04620, EC 3.1.3.1). Catalysed by alkaline phosphatase D: Bathy11g02150.
7. 7,8-Dihydroneopterin => 6-(Hydroxymethyl)-7,8-dihydropterin. 7,8-Dihydroneopterin <=> Glycolaldehyde + 6-(Hydroxymethyl)-7,8-dihydropterin (R03504, EC 4.1.2.25). Catalysed by 7,8-dihydroneopterin aldolase/epimerase/oxygenase: Bathy10g01810.
8. 6-(Hydroxymethyl)-7,8-dihydropterin => 6-Hydroxymethyl-7,8-dihydropterin diphosphate. ATP + 6-(Hydroxymethyl)-7,8-dihydropterin <=> AMP + 6-Hydroxymethyl-7,8-dihydropterin diphosphate (R03503, EC 2.7.6.3). Catalysed by 2-amino-4-hydroxy-6-hydroxymethyldihydropteridine diphosphokinase / dihydropteroate synthase: Bathy05g03140.
9. From the product of step 7: 6-(Hydroxymethyl)-7,8-dihydropterin => Dihydropteroate. 6-(Hydroxymethyl)-7,8-dihydropterin + 4-Aminobenzoate <=> Dihydropteroate + H2O (R03066, EC 2.5.1.15). Catalysed by 2-amino-4-hydroxy-6-hydroxymethyldihydropteridine diphosphokinase / dihydropteroate synthase: Bathy05g03140.
10. From the product of step 8: 6-Hydroxymethyl-7,8-dihydropterin diphosphate => Dihydropteroate. 6-Hydroxymethyl-7,8-dihydropterin diphosphate + 4-Aminobenzoate <=> Diphosphate + Dihydropteroate (R03067, EC 2.5.1.15). Catalysed by 2-amino-4-hydroxy-6-hydroxymethyldihydropteridine diphosphokinase / dihydropteroate synthase: Bathy05g03140.
11. Dihydropteroate => Dihydrofolate. ATP + Dihydropteroate + L-Glutamate <=> ADP + Orthophosphate + Dihydrofolate (R02237, EC 6.3.2.12, 6.3.2.17). Catalysed by folylpolyglutamate synthase: Bathy10g02810; dihydrofolate synthase: Bathy17g01980.
12. Dihydrofolate <=> Tetrahydrofolate. Tetrahydrofolate + NAD+ <=> Dihydrofolate + NADH + H+ (R00936, EC 1.5.1.3). Catalysed by dihydrofolate reductase / thymidylate synthase: Bathy03g03500. Alternatively: Tetrahydrofolate + NADP+ <=> Dihydrofolate + NADPH + H+ (R00939, EC 1.5.1.3). Catalysed by dihydrofolate reductase / thymidylate synthase: Bathy03g03500.

## Further reactions
  GTP => 2,5-Diamino-6-(5-phospho-D-ribosylamino)pyrimidin-4(3H)-one. GTP + 4 H2O <=> Formate + 2,5-Diamino-6-(5-phospho-D-ribosylamino)pyrimidin-4(3H)-one + 2 Orthophosphate (R00425, EC 3.5.4.25). Catalysed by 3,4-dihydroxy 2-butanone 4-phosphate synthase / GTP cyclohydrolase II: Bathy08g02090.
  7,8-Dihydroneopterin => 7,8-Dihydroxanthopterin. 7,8-Dihydroneopterin + Oxygen <=> 7,8-Dihydroxanthopterin + Formate + Glycolaldehyde (R11037, EC 1.13.11.81). Catalysed by 7,8-dihydroneopterin aldolase/epimerase/oxygenase: Bathy10g01810.
  7,8-Dihydroneopterin <=> 7,8-Dihydromonapterin (R11073, EC 5.1.99.8). Catalysed by 7,8-dihydroneopterin aldolase/epimerase/oxygenase: Bathy10g01810.
  Dihydrofolate <=> Folate. Dihydrofolate + NAD+ <=> Folate + NADH + H+ (R02235, EC 1.5.1.3). Catalysed by dihydrofolate reductase / thymidylate synthase: Bathy03g03500.
  Folate => Tetrahydrofolate. Tetrahydrofolate + 2 NAD+ <=> Folate + 2 NADH + 2 H+ (R00937, EC 1.5.1.3). Catalysed by dihydrofolate reductase / thymidylate synthase: Bathy03g03500.
  Tetrahydrofolate <=> THF-L-glutamate. ATP + Tetrahydrofolate + L-Glutamate <=> ADP + Orthophosphate + THF-L-glutamate (R00942, EC 6.3.2.17). Catalysed by folylpolyglutamate synthase: Bathy10g02810.
  Folate => Tetrahydrofolate. Tetrahydrofolate + 2 NADP+ <=> Folate + 2 NADPH + 2 H+ (R00940, EC 1.5.1.3). Catalysed by dihydrofolate reductase / thymidylate synthase: Bathy03g03500.
  Dihydrofolate <=> Folate. Dihydrofolate + NADP+ <=> Folate + NADPH + H+ (R02236, EC 1.5.1.3). Catalysed by dihydrofolate reductase / thymidylate synthase: Bathy03g03500.
  4a-Hydroxytetrahydrobiopterin => Dihydrobiopterin. 4a-Hydroxytetrahydrobiopterin <=> Dihydrobiopterin + H2O (R04734, EC 4.2.1.96). Catalysed by 4a-hydroxytetrahydrobiopterin dehydratase: Bathy09g00280.
  Chorismate => 4-Amino-4-deoxychorismate. Chorismate + L-Glutamine <=> 4-Amino-4-deoxychorismate + L-Glutamate (R01716, EC 2.6.1.85). Catalysed by para-aminobenzoate synthetase: Bathy09g01150.
  4-Amino-4-deoxychorismate => 4-Aminobenzoate. 4-Amino-4-deoxychorismate <=> 4-Aminobenzoate + Pyruvate (R05553, EC 4.1.3.38). Catalysed by 4-amino-4-deoxychorismate lyase: Bathy07g00860.
  THF-polyglutamate <=> THF-polyglutamate. ATP + THF-polyglutamate(n) + L-Glutamate <=> ADP + Orthophosphate + THF-polyglutamate(n+1) (R04241, EC 6.3.2.17). Catalysed by folylpolyglutamate synthase: Bathy10g02810.

## Other genes on the map
  [EC:3.1.3.1]
  Bathy14g02080: molybdenum cofactor biosynthesis protein
